# Sulfur metabolism - Paenibacillus polygoni
KEGG pathway ppog00920
Organism: Paenibacillus polygoni (Prokaryotes > Bacteria > Bacilli > Paenibacillus)
Projected from a reference pathway through KEGG orthologs, so not all of it need apply to this organism.
Class: Metabolism > Energy metabolism

Sulfur is an essential element for life and the metabolism of organic sulfur compounds plays an important role in the global sulfur cycle. Sulfur occurs in various oxidation states ranging from +6 in sulfate to -2 in sulfide (H2S). Sulfate reduction can occur in both an energy consuming assimilatory pathway and an energy producing dissimilatory pathway. The assimilatory pathway, which is found in a wide range of organisms, produces reduced sulfur compounds for the biosynthesis of S-containing amino acids and does not lead to direct excretion of sulfide. In the dissimilatory pathway, which is restricted to obligatory anaerobic bacterial and archaeal lineages, sulfate (or sulfur) is the terminal electron acceptor of the respiratory chain producing large quantities of inorganic sulfide. Both pathways start from the activation of sulfate by reaction with ATP to form adenylyl sulfate (APS). In the assimilatory pathway APS is converted to 3'-phosphoadenylyl sulfate (PAPS) and then reduced to sulfite, and sulfite is further reduced to sulfide by the assimilatory sulfite reductase. In the dissimilatory pathway APS is directly reduced to sulfite, and sulfite is further reduced to sulfide by the dissimilatory sulfite reductase. The capacity for oxidation of sulfur is quite widespread among bacteria and archaea, comprising phototrophs and chemolithoautotrophs. The SOX (sulfur-oxidation) system is a well-known sulfur oxidation pathway and is found in both photosynthetic and non-photosynthetic sulfur-oxidizing bacteria. Green sulfur bacteria and purple sulfur bacteria carry out anoxygenic photosynthesis with reduced sulfur compounds such as sulfide and elemental sulfur, as well as thiosulfate (in some species with the SOX system), as the electron donor for photoautotrophic growth. In some chemolithoautotrophic sulfur oxidizers (such as Thiobacillus denitrificans), it has been suggested that dissimilatory sulfur reduction enzymes operate in the reverse direction, forming a sulfur oxidation pathway from sulfite to APS and then to sulfate.

## Cysteine biosynthesis, serine => cysteine (module M00021, complete in this genome)
(1) L-Serine => O-Acetyl-L-serine. L-Serine + Acetyl-CoA <=> O-Acetyl-L-serine + CoA (R00586, EC 2.3.1.30). Catalysed by serine O-acetyltransferase: cysE (QPK24_21275).
(2) O-Acetyl-L-serine + Hydrogen sulfide => L-Cysteine. O-Acetyl-L-serine + Hydrogen sulfide <=> L-Cysteine + Acetate (R00897, EC 2.5.1.47). Catalysed by cysteine synthase: cysK (QPK24_00340), cysK (QPK24_06440), cysK (QPK24_17070).

## Assimilatory sulfate reduction, sulfate => H2S (module M00176, partly present)
(1) Sulfate <=> Adenylyl sulfate. ATP + Sulfate <=> Diphosphate + Adenylyl sulfate (R00529, EC 2.7.7.4). Catalysed by sulfate adenylyltransferase: sat (QPK24_20995).
(2) Adenylyl sulfate => 3'-Phosphoadenylyl sulfate. Reaction R00509. No gene is listed for this step.
(3) 3'-Phosphoadenylyl sulfate => Sulfite. Thioredoxin + 3'-Phosphoadenylyl sulfate <=> Thioredoxin disulfide + Sulfite + Adenosine 3',5'-bisphosphate (R02021, EC 1.8.4.8). Catalysed by phosphoadenosine phosphosulfate reductase: QPK24_21000.
(4) Sulfite <=> Hydrogen sulfide. Hydrogen sulfide + 3 NADP+ + 3 H2O <=> Sulfite + 3 NADPH + 3 H+ (R00858, EC 1.8.1.2). Catalysed by sulfite reductase (NADPH) flavoprotein alpha-component: QPK24_11840; sulfite reductase (NADPH) hemoprotein beta-component: cysI (QPK24_11845).

## Further reactions
- 3'-Phosphoadenylyl sulfate => Adenylyl sulfate. 3'-Phosphoadenylyl sulfate + H2O <=> Adenylyl sulfate + Orthophosphate (R00508, EC 3.1.3.7). Catalysed by bifunctional oligoribonuclease and PAP phosphatase NrnA: QPK24_09165.
- O-Succinyl-L-homoserine + Hydrogen sulfide => Succinate + L-Homocysteine. O-Succinyl-L-homoserine + Hydrogen sulfide <=> L-Homocysteine + Succinate (R01288, EC 2.5.1.48). Catalysed by cystathionine gamma-synthase: QPK24_07260.
- Thiosulfate => Sulfite. Thiosulfate + Cyanide ion <=> Sulfite + Thiocyanate (R01931, EC 2.8.1.1). Catalysed by thiosulfate/3-mercaptopyruvate sulfurtransferase: QPK24_18525.
- L-Homoserine => O-Succinyl-L-homoserine. Succinyl-CoA + L-Homoserine <=> CoA + O-Succinyl-L-homoserine (R01777, EC 2.3.1.46). Catalysed by homoserine O-succinyltransferase/O-acetyltransferase: metA (QPK24_07255).
- Taurine => Sulfite. Taurine + 2-Oxoglutarate + Oxygen <=> Sulfite + Aminoacetaldehyde + Succinate + CO2 (R05320, EC 1.14.11.17). Catalysed by taurine dioxygenase: QPK24_01475.
- Alkanesulfonate => Sulfite. Alkanesulfonate + Reduced FMN + Oxygen <=> Aldehyde + FMN + Sulfite + H2O (R07210, EC 1.14.14.5). Catalysed by FMN reductase: ssuE (QPK24_02300); alkanesulfonate monooxygenase: QPK24_04420.
- Methanesulfonic acid => Sulfite. Methanesulfonic acid + Reduced FMN + Oxygen <=> FMN + Sulfite + H2O + Formaldehyde (R10206, EC 1.14.14.34, 1.14.14.5). Catalysed by FMN reductase: ssuE; alkanesulfonate monooxygenase: QPK24_04420.

## Other genes on the map
- QPK24_02240: sulfate ABC transporter substrate-binding protein [K23163]
- cysT (QPK24_02245): sulfate ABC transporter permease subunit CysT [K02046]
- cysW (QPK24_02250): sulfate ABC transporter permease subunit CysW [K02047]
- cysA (QPK24_05615): sulfate ABC transporter ATP-binding protein [K02045; EC 7.3.2.3]
- QPK24_01315: ABC transporter substrate-binding protein [K15553]
- QPK24_01470: aliphatic sulfonate ABC transporter substrate-binding protein [K15553]
- QPK24_10495: aliphatic sulfonate ABC transporter substrate-binding protein [K15553]
- QPK24_01305: ABC transporter permease [K15554]
- QPK24_01310: ABC transporter permease [K15554]
- QPK24_01485: ABC transporter permease [K15554]
- QPK24_10500: ABC transporter permease [K15554]
- QPK24_10505: ABC transporter permease [K15554]
- QPK24_01480: ABC transporter ATP-binding protein [K15555; EC 7.6.2.14]
- QPK24_10490: ABC transporter ATP-binding protein [K15555; EC 7.6.2.14]

## Modules complete in this genome
- Cysteine biosynthesis, serine => cysteine (M00021)
